Organism: Thermococcus radiotolerans. Proteins placed by automatic annotation (unreviewed entries).

Sub-pathway: L-seryl-tRNA(Sec) from L-serine and tRNA(Sec)
Step 1 of 1: serine--tRNA ligase (EC 6.1.1.11). Genes: serS (A3L10_00390, A0A2Z2MZR1)
  tRNA(Sec) + L-serine + ATP = L-seryl-tRNA(Sec) + AMP + diphosphate + H(+) [RHEA:42580]
  tRNA(Ser) + L-serine + ATP = L-seryl-tRNA(Ser) + AMP + diphosphate + H(+) [RHEA:12292]

Pathway: selenocysteinyl-tRNA(Sec) biosynthesis (aminoacyl-trna biosynthesis) in Thermococcus radiotolerans.
